# Teichoic acid biosynthesis - Erysipelotrichaceae bacterium I46
KEGG pathway erb00552
Organism: Erysipelotrichaceae bacterium I46 (Prokaryotes > Bacteria > other Bacillota > unclassified Erysipelotrichaceae)
Projected from a reference pathway through KEGG orthologs, so not all of it need apply to this organism.
Class: Metabolism > Glycan biosynthesis and metabolism

## Reactions
CDP-choline + (FucNAc4N)1 (GalNAc)2 (Glc)1 (Rib-ol)1 (P)1 (PP-Und)1 => (Cho)1 (FucNAc4N)1 (GalNAc)2 (Glc)1 (Rib-ol)1 (P)2 (PP-Und)1. CDP-choline + G13199 <=> CMP + G13200 (R12821, EC 2.7.8.-). Catalysed by lipopolysaccharide cholinephosphotransferase: A4V01_06820.
di-trans,poly-cis-Undecaprenyl diphosphate => di-trans,poly-cis-Undecaprenyl phosphate. di-trans,poly-cis-Undecaprenyl diphosphate + H2O <=> di-trans,poly-cis-Undecaprenyl phosphate + Orthophosphate (R05627, EC 3.6.1.27). Catalysed by undecaprenyl-diphosphatase: A4V01_16060, A4V01_18510.
UDP-N-acetyl-D-glucosamine + di-trans,poly-cis-Undecaprenyl phosphate => N-Acetyl-alpha-D-glucosaminyl-diphospho-ditrans,octacis-undecaprenol. UDP-N-acetyl-D-glucosamine + di-trans,poly-cis-Undecaprenyl phosphate <=> N-Acetyl-alpha-D-glucosaminyl-diphospho-ditrans,octacis-undecaprenol + UMP (R12859, EC 2.7.8.33). Catalysed by UDP-GlcNAc:undecaprenyl-phosphate/decaprenyl-phosphate GlcNAc-1-phosphate transferase: A4V01_00310.
CDP-glycerol + 4-O-[(2R)-1-Glycerophospho]-N-acetyl-beta-D-mannosaminyl-(1->4)-N-acetyl-alpha-D-glucosaminyl-diphospho-ditrans,octacis-undecaprenol => PolyGroP-WTA. n CDP-glycerol + 4-O-[(2R)-1-Glycerophospho]-N-acetyl-beta-D-mannosaminyl-(1->4)-N-acetyl-alpha-D-glucosaminyl-diphospho-ditrans,octacis-undecaprenol <=> n CMP + PolyGroP-WTA (R12861, EC 2.7.8.12). Catalysed by CDP-glycerol glycerophosphotransferase: A4V01_20940, A4V01_20945.
UDP-D-glucose + 1,2-Diacyl-sn-glycerol => alpha-Glc-DAG. UDP-D-glucose + 1,2-Diacyl-sn-glycerol <=> UDP + alpha-Glc-DAG (R12902, EC 2.4.1.337). Catalysed by 1,2-diacylglycerol 3-alpha-glucosyltransferase: A4V01_15795.
UDP-D-galactose + alpha-Glc-DAG => GalGlc-DAG. UDP-D-galactose + alpha-Glc-DAG <=> UDP + GalGlc-DAG (R12903, EC 2.4.1.-). Catalysed by 1,2-diacylglycerol-3-alpha-glucose alpha-1,2-galactosyltransferase: A4V01_15805.

## Other genes on the map
A4V01_21275: transcriptional regulator [K01005; EC 2.7.8.-]
A4V01_18590: transcriptional regulator [K01005; EC 2.7.8.-]
A4V01_18660: transcriptional regulator [K01005; EC 2.7.8.-]
